Carbohydrate metabolism > nucleotide sugar biosynthesis > UDP-N-acetylglucosamine biosynthesis > de novo biosynthesis > glucosamine 6-phosphate N-acetyltransferase
Lactuca sativa, MapMan bin assignment (PLAZA 5.0)

Identifier: 3.13.9.1.2
Parent bin: Carbohydrate metabolism > nucleotide sugar biosynthesis > UDP-N-acetylglucosamine biosynthesis > de novo biosynthesis

Genes assigned to this bin (1):
- Lsat_1_v5_gn_7_37701
